Organism: Fructilactobacillus lindneri DSM 20690 = JCM 11027. Proteins placed by automatic annotation (unreviewed entries).

Sub-pathway: (S)-dihydroorotate from bicarbonate
Step 1 of 3: carbamoyl-phosphate synthase (glutamine-hydrolyzing) (EC 6.3.5.5); glutaminase (EC 3.5.1.2). Genes: carA (IV52_GL000301, A0A0R2JP43)
  hydrogencarbonate + L-glutamine + 2 ATP + H2O = carbamoyl phosphate + L-glutamate + 2 ADP + phosphate + 2 H(+) [RHEA:18633]
  L-glutamine + H2O = L-glutamate + NH4(+) [RHEA:15889]
Step 1 of 3: carbamoyl-phosphate synthase (glutamine-hydrolyzing) (EC 6.3.5.5); carbamoyl-phosphate synthase (ammonia) (EC 6.3.4.16). Genes: carB (IV52_GL000302, A0A0R2JP16)
  hydrogencarbonate + L-glutamine + 2 ATP + H2O = carbamoyl phosphate + L-glutamate + 2 ADP + phosphate + 2 H(+) [RHEA:18633]
  hydrogencarbonate + NH4(+) + 2 ATP = carbamoyl phosphate + 2 ADP + phosphate + 2 H(+) [RHEA:18029]
Step 2 of 3: aspartate carbamoyltransferase (EC 2.1.3.2). Genes: pyrB (IV52_GL000640, A0A0R2JQ22)
  carbamoyl phosphate + L-aspartate = N-carbamoyl-L-aspartate + phosphate + H(+) [RHEA:20013]

Sub-pathway: UMP from orotate
Step 1 of 2: orotate phosphoribosyltransferase (EC 2.4.2.10). Genes: pyrE (IV52_GL001048, A0A0R2JNS9)
  orotidine 5'-phosphate + diphosphate = orotate + 5-phospho-alpha-D-ribose 1-diphosphate [RHEA:10380]
Step 2 of 2: orotidine-5'-phosphate decarboxylase (EC 4.1.1.23). Genes: pyrF (IV52_GL001049, A0A0R2JNR9)
  orotidine 5'-phosphate + H(+) = UMP + CO2 [RHEA:11596]

Not placed at a step:
Member: dihydroorotate oxidase (fumarate) (EC 1.3.98.1). Genes: pyrD (IV52_GL000641, A0A0R2JQ63)
  (S)-dihydroorotate + fumarate = orotate + succinate [RHEA:30059]
  (S)-dihydroorotate + A = orotate + AH2 [RHEA:18073]

Pathway: UMP biosynthesis via de novo pathway (pyrimidine metabolism) in Fructilactobacillus lindneri DSM 20690 = JCM 11027.
